A KEGG organism pathway
Organism: Stenotrophomonas forensis (Prokaryotes > Bacteria > other Gammaproteobacteria > Stenotrophomonas)
Genes are placed on KEGG's reference pathway by orthology. The organism may not use every step.
Only part of this genome's gene assignments is listed here.

[Reactions]
* L-Methionine => S-Adenosyl-L-methionine. Orthophosphate + Diphosphate + S-Adenosyl-L-methionine <=> ATP + L-Methionine + H2O (R00177, EC 2.5.1.6). Catalysed by S-adenosylmethionine synthetase: metK (K5L94_03340).
* 3-Dehydroshikimate => 3,5-Dehydroshikimate. 3-Dehydroshikimate + NADP+ <=> 3,5-Dehydroshikimate + NADPH + H+ (R12885, EC 1.1.1.25). Catalysed by shikimate dehydrogenase: aroE (K5L94_21100).

This pathway is Biosynthesis of various plant secondary metabolites - Stenotrophomonas forensis.
KEGG pathway sfoe00999
Class: Metabolism > Biosynthesis of other secondary metabolites
